# RNA polymerase - Caloranaerobacter azorensis
KEGG pathway cazo03020
Organism: Caloranaerobacter azorensis (Prokaryotes > Bacteria > other Bacillota > Caloranaerobacter)
Projected from a reference pathway through KEGG orthologs, so not all of it need apply to this organism.
Class: Genetic Information Processing > Transcription

Genes:
rpoB (G3A45_07530): DNA-directed RNA polymerase subunit beta [K03043; EC 2.7.7.6]
rpoC (G3A45_07525): DNA-directed RNA polymerase subunit beta' [K03046; EC 2.7.7.6]
G3A45_07345: DNA-directed RNA polymerase subunit alpha [K03040; EC 2.7.7.6]
G3A45_02405: DNA-directed RNA polymerase subunit omega [K03060; EC 2.7.7.6]
